Purine and Pyrimidine Biosynthesis in Sphingopyxis fribergensis Kp5 2
Subsystem of EMBL GEMs Sphingopyxis fribergensis Kp5 2, a genome-scale metabolic model of Sphingopyxis fribergensis Kp5 2. It holds 21 reactions and 20 genes.
The model file names no subsystems; reactions are grouped by the subsystem or pathway that their identifiers have in BiGG, VMH, KEGG or MetaCyc, so a group may be only a fragment of its pathway.

- L-Aspartate + GTP + IMP → N6-(1,2-Dicarboxyethyl)-AMP + GDP + 2 H+ + Phosphate in the cytosol. Adenylosuccinate synthase (EC 6.3.4.4), encoded by WP_039572272.1.
- N6-(1,2-Dicarboxyethyl)-AMP ⇌ AMP + Fumarate in the cytosol. Adenylsuccinate lyase (EC 4.3.2.2), encoded by WP_039574413.1.
- (S)-2-[5-Amino-1-(5-phospho-D-ribosyl)imidazole-4-carboxamido]succinate ⇌ 5-Amino-1-(5-Phospho-D-ribosyl)imidazole-4-carboxamide + Fumarate in the cytosol. Adenylosuccinate lyase (EC 4.3.2.2), encoded by WP_039574413.1.
- 10-Formyltetrahydrofolate + 5-Amino-1-(5-Phospho-D-ribosyl)imidazole-4-carboxamide ⇌ 5-Formamido-1-(5-phospho-D-ribosyl)imidazole-4-carboxamide + 5,6,7,8-Tetrahydrofolate in the cytosol. Phosphoribosylaminoimidazolecarboxamide formyltransferase (EC 2.1.2.3), encoded by WP_039571148.1.
- H2O + IMP ⇌ 5-Formamido-1-(5-phospho-D-ribosyl)imidazole-4-carboxamide in the cytosol. IMP cyclohydrolase (EC 3.5.4.10), encoded by WP_039571148.1.
- 10-Formyltetrahydrofolate + N1-(5-Phospho-D-ribosyl)glycinamide ⇌ N2-Formyl-N1-(5-phospho-D-ribosyl)glycinamide + H+ + 5,6,7,8-Tetrahydrofolate in the cytosol. Phosphoribosylglycinamide formyltransferase (EC 2.1.2.2), encoded by WP_039575119.1 or WP_039579797.1.
- ATP + N2-Formyl-N1-(5-phospho-D-ribosyl)glycinamide + L-Glutamine + H2O → ADP + 2-(Formamido)-N1-(5-phospho-D-ribosyl)acetamidine + L-Glutamate + H+ + Phosphate in the cytosol. Phosphoribosylformylglycinamidine synthase (EC 6.3.5.3), encoded by WP_039571774.1.
- ATP + 2-(Formamido)-N1-(5-phospho-D-ribosyl)acetamidine → ADP + 5-amino-1-(5-phospho-D-ribosyl)imidazole + 2 H+ + Phosphate in the cytosol. Phosphoribosylaminoimidazole synthase (EC 6.3.3.1), encoded by WP_039575116.1.
- (S)-Dihydroorotate + Fumarate → Orotate + Succinate in the cytosol. Fumarate dependent DHORD (EC 1.3.98.1), no gene assigned.
- Orotidine 5'-phosphate + Diphosphate ⇌ Orotate + 5-Phospho-alpha-D-ribose 1-diphosphate in the cytosol. Orotate phosphoribosyltransferase (EC 2.4.2.10), encoded by WP_039573063.1 or WP_039574395.1.
- L-Glutamine + H2O + 5-Phospho-alpha-D-ribose 1-diphosphate → L-Glutamate + Diphosphate + 5-Phospho-beta-D-ribosylamine in the cytosol. Glutamine phosphoribosyldiphosphate amidotransferase (EC 2.4.2.14), encoded by WP_039574530.1.
- ATP + Glycine + 5-Phospho-beta-D-ribosylamine ⇌ ADP + N1-(5-Phospho-D-ribosyl)glycinamide + H+ + Phosphate in the cytosol. Phosphoribosylglycinamide synthase (EC 6.3.4.13), encoded by WP_039575116.1 or WP_039576999.1.
- ATP + Formate + N1-(5-Phospho-D-ribosyl)glycinamide → ADP + N2-Formyl-N1-(5-phospho-D-ribosyl)glycinamide + H+ + Phosphate in the cytosol. GAR transformylase-T (EC 2.1.2.-), encoded by WP_039579797.1.
- L-Aspartate + Carbamoyl phosphate → N-Carbamoyl-L-aspartate + H+ + Phosphate in the cytosol. Aspartate carbamoyltransferase (EC 2.1.3.2), encoded by WP_039574956.1.
- (S)-Dihydroorotate + H2O ⇌ N-Carbamoyl-L-aspartate + H+ in the cytosol. Dihydroorotase (EC 3.5.2.3), encoded by WP_039572982.1 or WP_039574957.1 or WP_052207776.1.
- ATP + L-Glutamine + H2O + UTP → ADP + CTP + L-Glutamate + 2 H+ + Phosphate in the cytosol. CTP synthase (glutamine) (EC 6.3.4.2), encoded by WP_039574121.1.
- H2O + IMP + Nicotinamide adenine dinucleotide → H+ + Nicotinamide adenine dinucleotide - reduced + Xanthosine 5'-phosphate in the cytosol. IMP dehydrogenase (EC 1.1.1.205), encoded by WP_039575139.1.
- ATP + Ammonium + Xanthosine 5'-phosphate → AMP + GMP + 2 H+ + Diphosphate in the cytosol. GMP synthase (EC 6.3.5.2), encoded by WP_052207824.1.
- ATP + L-Glutamine + H2O + Xanthosine 5'-phosphate → AMP + L-Glutamate + GMP + 2 H+ + Diphosphate in the cytosol. GMP synthase (EC 6.3.5.2), encoded by WP_052207824.1.
- H+ + Orotidine 5'-phosphate → CO2 + UMP in the cytosol. Orotidine-5'-phosphate decarboxylase (EC 4.1.1.23), encoded by WP_039574418.1.
- 5-amino-1-(5-phospho-D-ribosyl)imidazole-4-carboxylate + L-Aspartate + ATP → (S)-2-[5-Amino-1-(5-phospho-D-ribosyl)imidazole-4-carboxamido]succinate + ADP + H+ + Phosphate in the cytosol. Phosphoribosylaminoimidazolesuccinocarboxamide synthase (EC 6.3.2.6), encoded by WP_039576629.1.